One subsystem of AGORA2 Prevotella oris F0302, a genome-scale metabolic model of Prevotella oris F0302, version 2.01: 14 reactions and 11 genes.
Reactions are grouped by the subsystem they have in other AGORA2 strains.

- ATP + 2-deoxy-D-ribose -> 2-deoxy-D-ribose 5-phosphate(2-) + ADP + H+ in the cytoplasm. Deoxyribokinase (EC 2.7.1.15), encoded by HMPREF0971_RS07440.
- 2-deoxy-D-ribose 5-phosphate(2-) <-> Acetaldehyde + Glyceraldehyde 3-phosphate in the cytoplasm. 2-Deoxy-D-ribose-5-phosphate acetaldehyde-lyase (EC 4.1.2.4), encoded by HMPREF0971_RS07290.
- 2-Dehydro-3-deoxy-D-gluconate 6-phosphate <-> Glyceraldehyde 3-phosphate + Pyruvate in the cytoplasm. 2-dehydro-3-deoxy-D-gluconate-6-phosphate (EC 4.1.2.14), encoded by HMPREF0971_RS11770 and HMPREF0971_RS11770.
- alpha-D-Ribose 5-phosphate + D-xylulose 5-phosphate(2-) <-> Glyceraldehyde 3-phosphate + Sedoheptulose 7-phosphate in the cytoplasm. Transketolase (EC 2.2.1.1), encoded by HMPREF0971_RS11235.
- D-Erythrose 4-phosphate + D-xylulose 5-phosphate(2-) <-> D-Fructose 6-phosphate + Glyceraldehyde 3-phosphate in the cytoplasm. Transketolase (EC 2.2.1.1), encoded by HMPREF0971_RS11235.
- ATP + Sedoheptulose 7-phosphate -> ADP + H+ + Sedoheptulose 1,7-bisphosphate in the cytoplasm. ATPSedoheptulose 7-phosphate 1-phosphotransferase (EC 2.7.1.11), encoded by HMPREF0971_RS00935.
- Sedoheptulose 1,7-bisphosphate <-> Dihydroxyacetone phosphate + D-Erythrose 4-phosphate in the cytoplasm. Sedoheptulose 1,7-bisphosphate D-glyceraldehyde-3-phosphate-lyase (EC 4.1.2.13), encoded by HMPREF0971_RS02550.
- ATP + D-ribose -> ADP + H+ + alpha-D-Ribose 5-phosphate in the cytoplasm. Ribokinase (EC 2.7.1.15), encoded by HMPREF0971_RS07440.
- ATP + alpha-D-Ribose 5-phosphate <-> AMP + H+ + 5-Phospho-alpha-D-ribose 1-diphosphate in the cytoplasm. Phosphoribosylpyrophosphate Synthetase (EC 2.7.6.1), encoded by HMPREF0971_RS08870.
- alpha-D-Ribose 5-phosphate <-> D-ribulose 5-phosphate(2-) in the cytoplasm. Ribose-5-Phosphate Isomerase (EC 5.3.1.6), encoded by HMPREF0971_RS11230.
- D-ribulose 5-phosphate(2-) <-> D-xylulose 5-phosphate(2-) in the cytoplasm. Ribulose 5-Phosphate 3-Epimerase (EC 5.1.3.1), encoded by HMPREF0971_RS04955.
- ATP + D-ribulose -> ADP + H+ + D-ribulose 5-phosphate(2-) in the cytoplasm. D-Ribulokinase (EC 2.7.1.47), encoded by HMPREF0971_RS11245.
- ATP + L-Ribulose -> ADP + H+ + L-Ribulose 5-phosphate in the cytoplasm. L-ribulokinase (L-ribulose) (EC 2.7.1.16), encoded by HMPREF0971_RS11245.
- ATP + D-xylulose -> ADP + H+ + D-xylulose 5-phosphate(2-) in the cytoplasm. Xylulokinase (EC 2.7.1.17), encoded by HMPREF0971_RS00080.

Genes: HMPREF0971_RS07440, HMPREF0971_RS07290, HMPREF0971_RS11770, HMPREF0971_RS02550, HMPREF0971_RS00935, HMPREF0971_RS08870, HMPREF0971_RS11245, HMPREF0971_RS04955, HMPREF0971_RS11230, HMPREF0971_RS11235, HMPREF0971_RS00080

Subsystem: Pentose phosphate pathway